EMBL GEMs Negativibacillus massiliensis Marseille P3213: Purine and Pyrimidine Biosynthesis
Organism: Negativibacillus massiliensis Marseille P3213
22 reactions and 21 genes.
The model file names no subsystems; reactions are grouped by the subsystem or pathway that their identifiers have in BiGG, VMH, KEGG or MetaCyc, so a group may be only a fragment of its pathway.

1. Adenylosuccinate synthase, EC 6.3.4.4
   L-Aspartate + GTP + IMP -> N6-(1,2-Dicarboxyethyl)-AMP + GDP + 2 H+ + Phosphate  (cytosol)
   Genes: BQ5375_RS09970 [WP_076917818_1]

2. Adenylsuccinate lyase, EC 4.3.2.2
   N6-(1,2-Dicarboxyethyl)-AMP <-> AMP + Fumarate  (cytosol)
   Genes: purB [WP_022131742_1]

3. Adenylosuccinate lyase, EC 4.3.2.2
   (S)-2-[5-Amino-1-(5-phospho-D-ribosyl)imidazole-4-carboxamido]succinate <-> 5-Amino-1-(5-Phospho-D-ribosyl)imidazole-4-carboxamide + Fumarate  (cytosol)
   Genes: purB [WP_022131742_1]

4. Phosphoribosylaminoimidazolecarboxamide formyltransferase, EC 2.1.2.3
   10-Formyltetrahydrofolate + 5-Amino-1-(5-Phospho-D-ribosyl)imidazole-4-carboxamide <-> 5-Formamido-1-(5-phospho-D-ribosyl)imidazole-4-carboxamide + 5,6,7,8-Tetrahydrofolate  (cytosol)
   Genes: BQ5375_RS12030 [WP_076917986_1]

5. IMP cyclohydrolase, EC 3.5.4.10
   H2O + IMP <-> 5-Formamido-1-(5-phospho-D-ribosyl)imidazole-4-carboxamide  (cytosol)
   Genes: BQ5375_RS12030 [WP_076917986_1]

6. Phosphoribosylglycinamide formyltransferase, EC 2.1.2.2
   10-Formyltetrahydrofolate + N1-(5-Phospho-D-ribosyl)glycinamide <-> N2-Formyl-N1-(5-phospho-D-ribosyl)glycinamide + H+ + 5,6,7,8-Tetrahydrofolate  (cytosol)
   Genes: purN [WP_022133564_1]

7. Phosphoribosylformylglycinamidine synthase, EC 6.3.5.3
   ATP + N2-Formyl-N1-(5-phospho-D-ribosyl)glycinamide + L-Glutamine + H2O -> ADP + 2-(Formamido)-N1-(5-phospho-D-ribosyl)acetamidine + L-Glutamate + H+ + Phosphate  (cytosol)
   Genes: BQ5375_RS06120 [WP_022132140_1]

8. Phosphoribosylaminoimidazole synthase, EC 6.3.3.1
   ATP + 2-(Formamido)-N1-(5-phospho-D-ribosyl)acetamidine -> ADP + 5-amino-1-(5-phospho-D-ribosyl)imidazole + 2 H+ + Phosphate  (cytosol)
   Genes: purM [WP_022133565_1]

9. Phosphoribosylaminoimidazole carboxylase, EC 6.3.4.18
   5-amino-1-(5-phospho-D-ribosyl)imidazole + ATP + Bicarbonate -> 5-phosphoribosyl-5-carboxyaminoimidazole + ADP + H+ + Phosphate  (cytosol)
   Genes: larB [WP_022133266_1]

10. Phosphoribosylaminoimidazole carboxylase (mutase rxn), EC 5.4.99.18
   5-amino-1-(5-phospho-D-ribosyl)imidazole-4-carboxylate <-> 5-phosphoribosyl-5-carboxyaminoimidazole  (cytosol)
   Genes: larB [WP_022133266_1]

11. Aspartate carbamoyltransferase, EC 2.1.3.2
   L-Aspartate + Carbamoyl phosphate -> N-Carbamoyl-L-aspartate + H+ + Phosphate  (cytosol)

12. Dihydroorotase, EC 3.5.2.3
   (S)-Dihydroorotate + H2O <-> N-Carbamoyl-L-aspartate + H+  (cytosol)
   Genes: BQ5375_RS08560 [WP_022133311_1] or BQ5375_RS13020 [WP_076918050_1] or BQ5375_RS11315 [WP_076918161_1] or WP_083687670.1

13. Dihydroorotic acid (menaquinone-8)
   (S)-Dihydroorotate + Menaquinone 8 -> Menaquinol 8 + Orotate  (cytosol)
   Genes: BQ5375_RS06020 [WP_022132169_1] and WP_076917599.1

14. Orotate phosphoribosyltransferase, EC 2.4.2.10
   Orotidine 5'-phosphate + Diphosphate <-> Orotate + 5-Phospho-alpha-D-ribose 1-diphosphate  (cytosol)
   Genes: pyrE [WP_022133033_1]

15. Glutamine phosphoribosyldiphosphate amidotransferase, EC 2.4.2.14
   L-Glutamine + H2O + 5-Phospho-alpha-D-ribose 1-diphosphate -> L-Glutamate + Diphosphate + 5-Phospho-beta-D-ribosylamine  (cytosol)
   Genes: purF [WP_022133566_1]

16. Phosphoribosylglycinamide synthase, EC 6.3.4.13
   ATP + Glycine + 5-Phospho-beta-D-ribosylamine <-> ADP + N1-(5-Phospho-D-ribosyl)glycinamide + H+ + Phosphate  (cytosol)
   Genes: purD [WP_076917985_1]

17. Dihydoorotic acid dehydrogenase  irreversible, EC 1.3.99.11
   (S)-Dihydroorotate + O2 -> Hydrogen peroxide + Orotate  (cytosol)
   Genes: BQ5375_RS06020 [WP_022132169_1] and WP_076917599.1

18. IMP dehydrogenase, EC 1.1.1.205
   H2O + IMP + NAD+ -> H+ + NADH + Xanthosine 5'-phosphate  (cytosol)
   Genes: BQ5375_RS00545 [WP_022131385_1]

19. GMP synthase, EC 6.3.5.2
   ATP + L-Glutamine + H2O + Xanthosine 5'-phosphate -> AMP + L-Glutamate + GMP + 2 H+ + Diphosphate  (cytosol)
   Genes: guaA [WP_022132963_1]

20. Guanylate kinase  GMPdATP, EC 2.7.4.8
   DATP + GMP <-> DADP + GDP  (cytosol)
   Genes: gmk [WP_022131511_1]

21. Orotidine-5'-phosphate decarboxylase, EC 4.1.1.23
   H+ + Orotidine 5'-phosphate -> CO2 + UMP  (cytosol)
   Genes: pyrF [WP_022132869_1]

22. Phosphoribosylaminoimidazolesuccinocarboxamide synthase, EC 6.3.2.6
   5-amino-1-(5-phospho-D-ribosyl)imidazole-4-carboxylate + L-Aspartate + ATP -> (S)-2-[5-Amino-1-(5-phospho-D-ribosyl)imidazole-4-carboxamido]succinate + ADP + H+ + Phosphate  (cytosol)
   Genes: purC [WP_022133567_1]